One subsystem of AGORA2 Pseudomonas monteilii USDA ARS USMARC 56711, a genome-scale metabolic model of Pseudomonas monteilii USDA ARS USMARC 56711, version 2.01: 18 reactions and 10 genes.
Reactions are grouped by the subsystem they have in other AGORA2 strains.

reaction | equation | compartment | EC | gene rule | PMID
oxidoreductase | 2-Octaprenyl-3-methyl-6-methoxy-1,4-benzoquinone + NADPH + O2 → H2O + NADP+ + 2-Octaprenyl-3-methyl-5-hydroxy-6-methoxy-1,4-benzoquinone | cytoplasm | 1.14.13.- | Pseudomonas_monteilii_USDA_ARS_USMARC_56711__.RAST.CDS.3973 | -
3-demethylubiquinone-9 3-o-methyltransferase | S-Adenosyl-L-methionine + 2-Octaprenyl-3-methyl-5-hydroxy-6-methoxy-1,4-benzoquinone ⇌ S-Adenosyl-L-homocysteine + Ubiquinone-8 | cytoplasm | 2.1.1.64 | Pseudomonas_monteilii_USDA_ARS_USMARC_56711__.RAST.CDS.3147 | -
S-adenosylmethione:2-demthylmenaquinone methyltransferase (menaquinone 7), reversed | S-Adenosyl-L-homocysteine + H+ + Menaquinone 7 → 2-Demethylmenaquinone 7 + S-Adenosyl-L-methionine | cytoplasm | 2.1.1.163 | - | -
1,4-dihydroxy-2-naphthoate polyprenyltransferase | 2-Demethylmenaquinone 7 + CO2 + NADH + Diphosphate → 1,4-Dihydroxy-2-naphthoate + all-trans-Heptaprenyl diphosphate + NAD+ | cytoplasm | 2.5.1.74 | - | -
1,4-dihydroxy-2-naphthoate octaprenyltransferase | 1,4-Dihydroxy-2-naphthoate + H+ + all-trans-Octaprenyl diphosphate → 2-Demethylmenaquinol 8 + CO2 + Diphosphate | cytoplasm | 2.5.1.74 | - | -
S-adenosylmethione:2-demthylmenaquinole methyltransferase (menaquinone 8) | 2-Demethylmenaquinol 8 + S-Adenosyl-L-methionine → S-Adenosyl-L-homocysteine + H+ + Menaquinol 8 | cytoplasm | 2.1.1.163 | - | -
3-Dimethylubiquinonol 3-methyltransferase | 2-Octaprenyl-3-methyl-5-hydroxy-6-methoxy-1,4-benzoquinol + S-Adenosyl-L-methionine → S-Adenosyl-L-homocysteine + H+ + Ubiquinol-8 | cytoplasm | 2.1.1.64 | - | -
2-octaprenyl-6-hydroxyphenol methylase | 2-Octaprenyl-6-hydroxyphenol + S-Adenosyl-L-methionine → 2-Octaprenyl-6-methoxyphenol + S-Adenosyl-L-homocysteine + H+ | cytoplasm | 2.1.1.222, 2.1.1.64 | Pseudomonas_monteilii_USDA_ARS_USMARC_56711__.RAST.CDS.3147 | -
2-octaprenyl-6-methoxyphenol hydroxylase | 2-Octaprenyl-6-methoxyphenol + O2 → 2-Octaprenyl-6-methoxy-1,4-benzoquinone + H2O | cytoplasm | 1.14.13.- | Pseudomonas_monteilii_USDA_ARS_USMARC_56711__.RAST.CDS.3975 | -
2-octaprenyl-6-methoxyphenol hydroxylase (anaerobic) | 2-Octaprenyl-6-methoxyphenol + 2 ATP + 3 H2O + NAD+ → 2-Octaprenyl-6-methoxy-1,4-benzoquinol + 2 ADP + 3 H+ + NADH + 2 phosphate | cytoplasm | 1.14.13.- | - | -
2-Octaprenyl-6-methoxy-benzoquinol methylase | 2-Octaprenyl-6-methoxy-1,4-benzoquinol + S-Adenosyl-L-methionine → 2-Octaprenyl-3-methyl-6-methoxy- 1,4-benzoquinol + S-Adenosyl-L-homocysteine + H+ | cytoplasm | 2.1.1.201 | - | -
2-Octaprenyl-3-methyl-6-methoxy-1,4-benzoquinol hydroxylase (anaerobic) | 2-Octaprenyl-3-methyl-6-methoxy- 1,4-benzoquinol + 2 ATP + 3 H2O + NAD+ → 2-Octaprenyl-3-methyl-5-hydroxy-6-methoxy-1,4-benzoquinol + 2 ADP + 3 H+ + NADH + 2 phosphate | cytoplasm | 1.14.13.- | - | -
Chorismate pyruvate lyase | chorismate → 4-hydroxybenzoate + Pyruvate | cytoplasm | 4.1.3.40 | Pseudomonas_monteilii_USDA_ARS_USMARC_56711__.RAST.CDS.50 | -
Hydroxybenzoate octaprenyltransferase | 4-hydroxybenzoate + all-trans-Octaprenyl diphosphate → 3-Octaprenyl-4-hydroxybenzoate + Diphosphate | cytoplasm | 2.5.1.39 | Pseudomonas_monteilii_USDA_ARS_USMARC_56711__.RAST.CDS.49 | -
Octaprenyl-hydroxybenzoate decarboxylase | 3-Octaprenyl-4-hydroxybenzoate + H+ → 2-Octaprenylphenol + CO2 | cytoplasm | 4.1.1.- | Pseudomonas_monteilii_USDA_ARS_USMARC_56711__.RAST.CDS.3988 or Pseudomonas_monteilii_USDA_ARS_USMARC_56711__.RAST.CDS.2066 or Pseudomonas_monteilii_USDA_ARS_USMARC_56711__.RAST.CDS.477 | -
R04987 | 2-Octaprenylphenol + H+ + NADPH + O2 → 2-Octaprenyl-6-hydroxyphenol + H2O + NADP+ | cytoplasm | 1.14.13.- | Pseudomonas_monteilii_USDA_ARS_USMARC_56711__.RAST.CDS.3806 | -
2-Octaprenylphenol hydroxylase (anaerobic) | 2-Octaprenylphenol + 2 ATP + 3 H2O + NAD+ → 2-Octaprenyl-6-hydroxyphenol + 2 ADP + 3 H+ + NADH + 2 phosphate | cytoplasm | - | - | -
isochorismate synthase | chorismate ⇌ Isochorismate | cytoplasm | 5.4.99.6 | Pseudomonas_monteilii_USDA_ARS_USMARC_56711__.RAST.CDS.1706 | -

Genes: Pseudomonas_monteilii_USDA_ARS_USMARC_56711__.RAST.CDS.3973, Pseudomonas_monteilii_USDA_ARS_USMARC_56711__.RAST.CDS.3975, Pseudomonas_monteilii_USDA_ARS_USMARC_56711__.RAST.CDS.50, Pseudomonas_monteilii_USDA_ARS_USMARC_56711__.RAST.CDS.3147, Pseudomonas_monteilii_USDA_ARS_USMARC_56711__.RAST.CDS.49, Pseudomonas_monteilii_USDA_ARS_USMARC_56711__.RAST.CDS.1706, Pseudomonas_monteilii_USDA_ARS_USMARC_56711__.RAST.CDS.3806, Pseudomonas_monteilii_USDA_ARS_USMARC_56711__.RAST.CDS.3988, Pseudomonas_monteilii_USDA_ARS_USMARC_56711__.RAST.CDS.2066, Pseudomonas_monteilii_USDA_ARS_USMARC_56711__.RAST.CDS.477

Subsystem: Ubiquinone and other terpenoid-quinone biosynthesis